Anaplerotic Reactions in Streptomyces tsukubensis F601
Subsystem of EMBL GEMs Streptomyces tsukubensis F601, a genome-scale metabolic model of Streptomyces tsukubensis F601. It holds 7 reactions and 7 genes.
The model file names no subsystems; reactions are grouped by the subsystem or pathway that their identifiers have in BiGG, VMH, KEGG or MetaCyc, so a group may be only a fragment of its pathway.

- Acetyl-CoA + Glyoxylate + H2O -> Coenzyme A + H+ + L-Malate in the cytosol. Malate synthase (EC 2.3.3.9), encoded by WP_077965378.1.
- L-Malate + Nicotinamide adenine dinucleotide -> CO2 + Nicotinamide adenine dinucleotide - reduced + Pyruvate in the cytosol. Malic enzyme (NAD) (EC 1.1.1.39), encoded by WP_077966503.1.
- L-Malate + Nicotinamide adenine dinucleotide phosphate -> CO2 + Nicotinamide adenine dinucleotide phosphate - reduced + Pyruvate in the cytosol. Malic enzyme (NADP) (EC 1.1.1.40), encoded by WP_077966503.1 or WP_077973052.1.
- H2O + Diphosphate -> H+ + 2 Phosphate in the cytosol. Inorganic diphosphatase (EC 3.6.1.1), encoded by WP_077970574.1 or WP_077974143.1.
- H2O + Inorganic triphosphate -> H+ + Phosphate + Diphosphate in the cytosol. Inorganic triphosphatase (EC 3.6.1.25), encoded by WP_077974143.1.
- CO2 + H2O + Phosphoenolpyruvate -> H+ + Oxaloacetate + Phosphate in the cytosol. Phosphoenolpyruvate carboxylase (EC 4.1.1.31), encoded by WP_077970122.1.
- ATP + Oxaloacetate -> ADP + CO2 + Phosphoenolpyruvate in the cytosol. Phosphoenolpyruvate carboxykinase (EC 4.1.1.49), encoded by WP_077966382.1.

Genes: WP_077965378.1, WP_077966503.1, WP_077973052.1, WP_077970574.1, WP_077974143.1, WP_077970122.1, WP_077966382.1